Target: Eif3b
Organism: Mus musculus (translated from human by orthology)
Identifier: Q8JZQ9
Protein name: Eukaryotic translation initiation factor 3 subunit B

Regulation collected from pathway and interaction resources:
Mtor (Serine/threonine-protein kinase mTOR) activates Eif3b [HINT, InnateDB, Wang; PMID 16286006, 18423201]
Myc (Myc proto-oncogene protein) activates Eif3b [SPIKE; PMID 17093053]
Rptor activates Eif3b [InnateDB, Wang; PMID 16286006]
Signalling regulators without a cited paper, each activates Eif3b: Eif5, Mlst8 [Wang]
Tp53 (Cellular tumor antigen p53) induces transcription of Eif3b [ARACNe-GTEx, HTRI, HTRIdb, DoRothEA confidence D; PMID 16980608]
Binding partners, no direction known: Eif3a [BioGRID, HINT, HPRD, IntAct, Lit-BM-17, SPIKE, Wang; PMID 8995410, 11169732, 14688252, 17469741, 18628297, 19245811, 32680882, 32883864, 33289941, 35271311, 35489072, 38287194, 38641729, 9822659, 14519125, 16541103]; Eif3c [HINT, Wang; PMID 18628297, 19245811, 33961781, 35271311]; Eif3d [HINT, InnateDB, IntAct, Wang; PMID 18628297, 33961781, 35271311, 34819669]; Eif3e [HINT, IntAct, Wang; PMID 18599441, 18628297, 33961781, 35271311]; Eif3f [HINT, IntAct, SPIKE, Wang; PMID 18599441, 18628297, 19245811, 24396066, 33961781, 35271311]; Eif3g [DIP, HINT, HPRD, IntAct, Lit-BM-17, SPIKE, Wang; PMID 18599441, 14688252, 18628297, 24396066, 33961781, 35271311, 9822659, 30021884, 26186194]; Eif3h [HINT, IntAct, Wang; PMID 18599441, 18628297, 19615732, 33961781, 35271311]; Eif3i [HINT, HPRD, IntAct, SPIKE, Wang; PMID 14688252, 18628297, 32883864, 33961781, 35271311, 38287194]; Eif3j1 [HINT, HPRD, IntAct, SPIKE, Wang; PMID 14688252, 18628297, 35271311]; Eif3j2 [HINT, HPRD, IntAct, SPIKE, Wang; PMID 14688252, 18628297, 35271311]; Eif3k [HINT, IntAct, Wang; PMID 18599441, 18628297, 35271311]; Eif3l [HINT, IntAct, Wang; PMID 18599441, 33961781, 35271311]; Eif3m [HINT, IntAct, Wang; PMID 18599441, 33961781, 35271311]; Eif4g1 [HINT, HPRD; PMID 23023399, 35271311, 16541103]; Il2rb [HPRD, NetPath, SPIKE; PMID 7693677]; Rps6 [HINT, InnateDB; PMID 16286006, 35271311]; Rps6kb1 [HINT, InnateDB; PMID 16286006, 18423201, 21986499, 24396066]